Organism: Marivita hallyeonensis. Proteins placed by automatic annotation (unreviewed entries).

Member. Genes: SAMN05443551_2366 (A0A1M5TUE6)
  apo-[aryl-carrier protein] + CoA = holo-[aryl-carrier protein] + adenosine 3',5'-bisphosphate + H(+) [RHEA:48404]
  apo-[peptidyl-carrier protein] + CoA = holo-[peptidyl-carrier protein] + adenosine 3',5'-bisphosphate + H(+) [RHEA:46228]

Pathway: enterobactin biosynthesis (siderophore biosynthesis) in Marivita hallyeonensis.
